Organism: Periophthalmus magnuspinnatus. Proteins placed by automatic annotation (unreviewed entries).

Other members. Genes: ENSPMGG00000000746.1 (A0A3B3Z8V0), ENSPMGG00000006791.1 (A0A3B3ZV81), ENSPMGG00000016683.1 (A0A3B4AV63)

Pathway: glycogen metabolism (glycan biosynthesis) in Periophthalmus magnuspinnatus.
